Organism: Maribacter caenipelagi. Proteins placed by automatic annotation (unreviewed entries).

Other members. Genes: efp (DFQ03_0030, A0A4R7DHU8)

Pathway: polypeptide chain elongation (protein biosynthesis) in Maribacter caenipelagi.
